SHP1 targets
Arabidopsis thaliana, PlantRegMap

Transcription factor gene: AT3G58780
Family: MIKC_MADS
Product: K-box region and MADS-box transcription factor family protein
Method: promoter motif matches that lie in conserved elements or pass the FunTFBS conservation filter

Targets with a functional binding site (FunTFBS) (15):
AT1G05950, AT2G41342, AT3G12930, AT4G05340, AT4G33060, AT5G03700, AT5G06730, AT5G39540, AT5G54410, AUG1, CNGC12, EMB3136, ESP3, UVR8, VTC4

Targets with a motif in a conserved element (75):
AMT1;1, nad4, MYB27, AT5G41380, AT5G15300, AT4G16444, AT3G56250, AT2G43850, AT4G26670, CIPK26, AT3G15358, AT1G68400, YLS5, AT1G44674, AT2G24360, AT3G27030, AT5G07675, AT5G17233, AT5G58900, DPD1, AT5G02760, VTC5, AT2G21250, NDA1, AT5G03435,
AT3G53235, Tic22-III, AT5G02160, AT3G23700, MYB121, AT1G31670, TUA4, AT4G16260, AT1G68700, LACS6, AT5G46560, AT3G23270, AT4G28564, AT3G05640, AT5G65440, ATCG00040, scpl20, AT3G11740, PI-4KBETA2, EMB93, WNK2, AT4G38540, CF9, UTR2, RGF9,
DAD1, RBP47A, PMT6, MYB110, TTN1, AT4G05370, CCR1, ATMG00610, QS, AT2G32295, AT1G12630, AT4G00030, CYCP2;1, AT2G07719, UBC29, PIFI, SHP2, NTL, RABA2b, PAM68, AT5G57760, AT1G68770, FAD5, WIT1, AT3G60750
